Glycerophospholipid metabolism in Mycobacterium botniense

Class: Membrane lipid metabolism. Proteins placed by automatic annotation (unreviewed entries).

Member: glycerol-3-phosphate dehydrogenase [NAD(P)(+)] (EC 1.1.1.94); glycerol-3-phosphate dehydrogenase (NAD(+)) (EC 1.1.1.8). Genes: gpsA2 (MBOT_06600, A0A7I9XTP0), gpsA (MBOT_39380, A0A7I9Y3V5)
  sn-glycerol 3-phosphate + NAD(+) = dihydroxyacetone phosphate + NADH + H(+) [RHEA:11092]
  sn-glycerol 3-phosphate + NADP(+) = dihydroxyacetone phosphate + NADPH + H(+) [RHEA:11096]
